# Myh7b
Organism: Rattus norvegicus (translated from human by orthology)
Identifier: F7F0L5

Regulation collected from pathway and interaction resources:
1. Ikzf4 induces transcription of Myh7b [ExTRI, NTNU.Curated; PMID 22638570]
2. Mef2a induces transcription of Myh7b [ExTRI, NTNU.Curated; PMID 22422726]
3. Myod1 induces transcription of Myh7b [ExTRI, NTNU.Curated; PMID 22638570]
4. Myrf induces transcription of Myh7b [ExTRI, NTNU.Curated; PMID 22638570]